Pathway: Exopolysaccharide biosynthesis - Thermobaculum terrenum
KEGG pathway ttr00543
Organism: Thermobaculum terrenum (Prokaryotes > Bacteria > Chloroflexota > Thermobaculum)
The steps and any description are KEGG's general ones. This genome's genes are matched to them by orthology.
Class: Metabolism > Glycan biosynthesis and metabolism

Extracellular polysaccharides or exopolysaccharides (EPS) are diverse macromolecules synthesized by microorganisms and secreted into the surrounding environment. Major parts of biofilms for bacterial communities are formed by exopolysaccharides, such as colonic acid, alginate, Psl polysaccharide, poly-N-acetyl-glucosamine and vibrio polysaccharide. Other examples of EPSs include amylovoran and stewartan in plant-pathogenic bacteria, as well as industrially used xanthan.

Genes:
  Tter_1008: glycosyl transferase family 4 [K02851; EC 2.7.8.33, 2.7.8.35]
